# External stimuli response > salinity > SOS (Salt Overly Sensitive) signalling pathway > SOS3-SOS2 signalling > protein kinase (SOS2)

Organism: Solanum lycopersicum
Source: MapMan bin assignment (MapMan store resource 539)

Genes assigned to this bin (1):
- LOC101265432 (CBL-interacting serine/threonine-protein kinase 8)

Identifier: 26.6.1.1.2
Parent bin: External stimuli response > salinity > SOS (Salt Overly Sensitive) signalling pathway > SOS3-SOS2 signalling
